Regulon: MDP0000566005 targets
Species: Malus domestica
Database: PlantRegMap
Method: promoter scan with the factor's binding motif, no further support

Genes with the motif in their promoter (664):
MDP0000010619, MDP0000086882, MDP0000091523, MDP0000095637, MDP0000119957, MDP0000120513, MDP0000120668, MDP0000121023, MDP0000121048, MDP0000122007, MDP0000122199, MDP0000123499, MDP0000123565, MDP0000124051, MDP0000124187, MDP0000124503, MDP0000125801, MDP0000126186, MDP0000126472, MDP0000126575, MDP0000127121, MDP0000127702, MDP0000127842, MDP0000128674, MDP0000128950,
MDP0000129025, MDP0000129316, MDP0000129882, MDP0000130412, MDP0000130871, MDP0000131307, MDP0000131727, MDP0000132527, MDP0000132534, MDP0000132805, MDP0000132952, MDP0000133203, MDP0000133783, MDP0000134162, MDP0000135231, MDP0000136423, MDP0000136503, MDP0000136546, MDP0000137102, MDP0000137127, MDP0000137471, MDP0000138034, MDP0000138244, MDP0000138668, MDP0000139262,
MDP0000139363, MDP0000139586, MDP0000139808, MDP0000139824, MDP0000140145, MDP0000140578, MDP0000140641, MDP0000141593, MDP0000142827, MDP0000144235, MDP0000144791, MDP0000144933, MDP0000145009, MDP0000145104, MDP0000145144, MDP0000145180, MDP0000145794, MDP0000145847, MDP0000145906, MDP0000145953, MDP0000146135, MDP0000146214, MDP0000146215, MDP0000146573, MDP0000147294,
MDP0000147986, MDP0000149697, MDP0000150823, MDP0000150985, MDP0000151935, MDP0000152093, MDP0000152370, MDP0000152900, MDP0000152996, MDP0000153395, MDP0000154206, MDP0000154263, MDP0000154378, MDP0000155284, MDP0000156706, MDP0000157183, MDP0000158812, MDP0000158933, MDP0000158939, MDP0000159472, MDP0000160578, MDP0000162529, MDP0000162573, MDP0000164159, MDP0000164180,
MDP0000165542, MDP0000166990, MDP0000167770, MDP0000168020, MDP0000168342, MDP0000168430, MDP0000168964, MDP0000169234, MDP0000169520, MDP0000169888, MDP0000170026, MDP0000170238, MDP0000170519, MDP0000170638, MDP0000171644, MDP0000172186, MDP0000172953, MDP0000174621, MDP0000175334, MDP0000176219, MDP0000176312, MDP0000176449, MDP0000176789, MDP0000176962, MDP0000177248,
MDP0000177444, MDP0000177592, MDP0000178586, MDP0000178643, MDP0000179318, MDP0000179442, MDP0000179740, MDP0000179895, MDP0000180317, MDP0000180389, MDP0000180963, MDP0000181072, MDP0000181457, MDP0000181729, MDP0000182487, MDP0000182716, MDP0000183927, MDP0000184753, MDP0000185269, MDP0000185737, MDP0000185846, MDP0000186794, MDP0000186821, MDP0000187013, MDP0000187220,
MDP0000187455, MDP0000187856, MDP0000188685, MDP0000188877, MDP0000189454, MDP0000191292, MDP0000191404, MDP0000191952, MDP0000193347, MDP0000193798, MDP0000194565, MDP0000194849, MDP0000194901, MDP0000195044, MDP0000195397, MDP0000195894, MDP0000196003, MDP0000198094, MDP0000198243, MDP0000200276, MDP0000200384, MDP0000200733, MDP0000201523, MDP0000202328, MDP0000202881,
MDP0000203115, MDP0000203518, MDP0000203783, MDP0000204084, MDP0000204433, MDP0000204529, MDP0000204546, MDP0000205035, MDP0000205578, MDP0000206298, MDP0000206593, MDP0000206726, MDP0000207062, MDP0000207099, MDP0000207633, MDP0000207725, MDP0000208097, MDP0000209028, MDP0000209148, MDP0000210167, MDP0000210518, MDP0000210612, MDP0000212539, MDP0000212992, MDP0000213245,
MDP0000213489, MDP0000213583, MDP0000214396, MDP0000214891, MDP0000214930, MDP0000215147, MDP0000215235, MDP0000215889, MDP0000217223, MDP0000217639, MDP0000217912, MDP0000218282, MDP0000218391, MDP0000219168, MDP0000219877, MDP0000219992, MDP0000220074, MDP0000220797, MDP0000221357, MDP0000223233, MDP0000223546, MDP0000224062, MDP0000225027, MDP0000225069, MDP0000226472,
MDP0000228472, MDP0000228680, MDP0000229658, MDP0000229939, MDP0000230260, MDP0000230656, MDP0000231668, MDP0000232105, MDP0000232224, MDP0000232235, MDP0000232677, MDP0000232860, MDP0000232929, MDP0000233477, MDP0000234700, MDP0000236157, MDP0000238183, MDP0000238524, MDP0000238968, MDP0000239204, MDP0000239513, MDP0000239559, MDP0000240142, MDP0000240298, MDP0000240661,
MDP0000241187, MDP0000241587, MDP0000241792, MDP0000242123, MDP0000243084, MDP0000244040, MDP0000244379, MDP0000244899, MDP0000245067, MDP0000245289, MDP0000245780, MDP0000245830, MDP0000246033, MDP0000246155, MDP0000246242, MDP0000246831, MDP0000247576, MDP0000247896, MDP0000247918, MDP0000248118, MDP0000248766, MDP0000249111, MDP0000249133, MDP0000249644, MDP0000249858,
MDP0000250070, MDP0000250515, MDP0000250876, MDP0000251406, MDP0000251434, MDP0000251581, MDP0000252802, MDP0000252913, MDP0000253070, MDP0000253143, MDP0000253499, MDP0000253620, MDP0000255556, MDP0000256522, MDP0000257271, MDP0000257330, MDP0000257820, MDP0000257867, MDP0000258057, MDP0000258205, MDP0000258359, MDP0000258391, MDP0000258463, MDP0000258605, MDP0000258660,
MDP0000258890, MDP0000259328, MDP0000259511, MDP0000260301, MDP0000260402, MDP0000260604, MDP0000261067, MDP0000261286, MDP0000262060, MDP0000262628, MDP0000262998, MDP0000263562, MDP0000264062, MDP0000264247, MDP0000264736, MDP0000264894, MDP0000265006, MDP0000265047, MDP0000265868, MDP0000266049, MDP0000266476, MDP0000267001, MDP0000267024, MDP0000267866, MDP0000269061,
MDP0000269081, MDP0000270582, MDP0000270728, MDP0000270800, MDP0000271226, MDP0000273135, MDP0000273328, MDP0000273905, MDP0000274006, MDP0000275123, MDP0000275412, MDP0000276006, MDP0000276383, MDP0000276441, MDP0000278041, MDP0000278731, MDP0000278944, MDP0000279896, MDP0000280944, MDP0000281117, MDP0000282973, MDP0000283821, MDP0000283858, MDP0000284699, MDP0000284919,
MDP0000284922, MDP0000284942, MDP0000285347, MDP0000286068, MDP0000286956, MDP0000287354, MDP0000287628, MDP0000287839, MDP0000289039, MDP0000289761, MDP0000290212, MDP0000290510, MDP0000292896, MDP0000293098, MDP0000293239, MDP0000293621, MDP0000293827, MDP0000296085, MDP0000296364, MDP0000296681, MDP0000297138, MDP0000297722, MDP0000297896, MDP0000298240, MDP0000299118,
MDP0000299697, MDP0000299819, MDP0000300230, MDP0000300400, MDP0000300519, MDP0000300854, MDP0000300939, MDP0000300997, MDP0000301263, MDP0000301602, MDP0000303161, MDP0000303306, MDP0000303914, MDP0000304131, MDP0000307013, MDP0000309061, MDP0000309097, MDP0000309417, MDP0000309477, MDP0000310088, MDP0000311072, MDP0000311152, MDP0000311497, MDP0000311558, MDP0000311735,
MDP0000311929, MDP0000312070, MDP0000312394, MDP0000312634, MDP0000312861, MDP0000313200, MDP0000313355, MDP0000313569, MDP0000314952, MDP0000315466, MDP0000315759, MDP0000316067, MDP0000316179, MDP0000316314, MDP0000316441, MDP0000317708, MDP0000318031, MDP0000318269, MDP0000318568, MDP0000318872, MDP0000319153, MDP0000319170, MDP0000319301, MDP0000319522, MDP0000320549,
MDP0000321096, MDP0000321430, MDP0000321484, MDP0000321837, MDP0000323106, MDP0000323330, MDP0000329966, MDP0000332237, MDP0000334150, MDP0000336268, MDP0000337892, MDP0000338608, MDP0000339632, MDP0000339766, MDP0000342608, MDP0000349326, MDP0000349606, MDP0000349609, MDP0000350099, MDP0000352434, MDP0000353462, MDP0000353827, MDP0000354104, MDP0000355530, MDP0000358078,
MDP0000358414, MDP0000358555, MDP0000358919, MDP0000359014, MDP0000359412, MDP0000359534, MDP0000359709, MDP0000359781, MDP0000360808, MDP0000361542, MDP0000363098, MDP0000363181, MDP0000370315, MDP0000372482, MDP0000372904, MDP0000375032, MDP0000375492, MDP0000376827, MDP0000391509, MDP0000392495, MDP0000395902, MDP0000400020, MDP0000400398, MDP0000406733, MDP0000407572,
MDP0000415558, MDP0000420578, MDP0000420675, MDP0000420812, MDP0000428199, MDP0000433388, MDP0000439897, MDP0000443072, MDP0000445067, MDP0000445859, MDP0000447149, MDP0000447975, MDP0000451107, MDP0000451863, MDP0000453144, MDP0000459824, MDP0000461884, MDP0000467988, MDP0000468201, MDP0000469298, MDP0000470357, MDP0000470887, MDP0000472408, MDP0000476036, MDP0000477540,
MDP0000478049, MDP0000479966, MDP0000480253, MDP0000485181, MDP0000487357, MDP0000497083, MDP0000504079, MDP0000504125, MDP0000506162, MDP0000509438, MDP0000512791, MDP0000515381, MDP0000516358, MDP0000519814, MDP0000521251, MDP0000521814, MDP0000528243, MDP0000528906, MDP0000531360, MDP0000531811, MDP0000532920, MDP0000534892, MDP0000538536, MDP0000539837, MDP0000547462,
MDP0000549162, MDP0000552335, MDP0000559265, MDP0000561150, MDP0000563659, MDP0000567158, MDP0000568197, MDP0000576268, MDP0000577898, MDP0000587002, MDP0000591257, MDP0000593152, MDP0000593249, MDP0000595470, MDP0000596128, MDP0000597607, MDP0000598572, MDP0000600787, MDP0000600903, MDP0000605925, MDP0000606470, MDP0000607705, MDP0000607920, MDP0000610013, MDP0000610922,
MDP0000613245, MDP0000613324, MDP0000613411, MDP0000613961, MDP0000616949, MDP0000617609, MDP0000622125, MDP0000625772, MDP0000625880, MDP0000627319, MDP0000627835, MDP0000628428, MDP0000630979, MDP0000632046, MDP0000635659, MDP0000639178, MDP0000642244, MDP0000645618, MDP0000647568, MDP0000651853, MDP0000653824, MDP0000654933, MDP0000657667, MDP0000660436, MDP0000661395,
MDP0000662186, MDP0000667525, MDP0000668966, MDP0000677442, MDP0000678615, MDP0000682144, MDP0000682739, MDP0000685115, MDP0000685724, MDP0000686217, MDP0000688316, MDP0000688902, MDP0000691266, MDP0000692824, MDP0000692853, MDP0000703592, MDP0000706467, MDP0000709523, MDP0000717880, MDP0000722046, MDP0000725991, MDP0000728395, MDP0000729533, MDP0000729863, MDP0000732220,
MDP0000735861, MDP0000737010, MDP0000742771, MDP0000747394, MDP0000747568, MDP0000747760, MDP0000756353, MDP0000757954, MDP0000766072, MDP0000768683, MDP0000771574, MDP0000773592, MDP0000780687, MDP0000781712, MDP0000783420, MDP0000784608, MDP0000786306, MDP0000798095, MDP0000798978, MDP0000803116, MDP0000807177, MDP0000810260, MDP0000810605, MDP0000816844, MDP0000820365,
MDP0000821609, MDP0000821892, MDP0000822302, MDP0000824044, MDP0000827400, MDP0000834303, MDP0000838035, MDP0000839822, MDP0000847249, MDP0000847311, MDP0000849143, MDP0000850393, MDP0000855950, MDP0000856686, MDP0000862305, MDP0000864345, MDP0000870035, MDP0000870406, MDP0000872262, MDP0000872940, MDP0000873177, MDP0000882091, MDP0000883227, MDP0000896981, MDP0000902975,
MDP0000906581, MDP0000913001, MDP0000913661, MDP0000913739, MDP0000916880, MDP0000920153, MDP0000921828, MDP0000922388, MDP0000922842, MDP0000923150, MDP0000926859, MDP0000930168, MDP0000943190, MDP0000945712
